Reactions with no subsystem in Lelliottia amnigena (part 3 of 4)
Subsystem of Lelliottia_amnigena_S34_bc34__testmultiplegenomes_RAST_fbamodel_SEED_model (TheMEMOLab/SalmonMicrobialGenomeAtlas_SMGA), a genome-scale metabolic model of Lelliottia amnigena. It holds 375 reactions and 395 genes.

reaction | equation | compartment | EC | gene rule | PMID
rxn07964_c0: 2-acyl-glycerophospho-glycerol acyltransferase (n-C16:1) | ATP + hexadecenoate + 2-Acyl-sn-glycero-3-phosphoglycerol hexadec-9-enoyl -> PPi + AMP + H+ + Phosphatidylglycerol dihexadec-9-enoyl | cytosol_0 | 2.3.1.40 | Lelliottia_amnigena_S34_bc34__testmultiplegenomes.RAST.CDS.3645 or Lelliottia_amnigena_S34_bc34__testmultiplegenomes.RAST.CDS.3645 | -
rxn09450_c0: fatty-acid--CoA ligase (hexadecenoate), peroxisomal | ATP + CoA + hexadecenoate -> PPi + AMP + Hexadecenoyl-CoA | cytosol_0 | - | Lelliottia_amnigena_S34_bc34__testmultiplegenomes.RAST.CDS.1213 | -
rxn08842_c0: Lysophospholipase L2 (2-acylglycerophosphoethanolamine, n-C16:1) | H2O + 2-Acyl-sn-glycero-3-phosphoethanolamine hexadec-9-enoyl <-> H+ + Glycerophosphoethanolamine + hexadecenoate | cytosol_0 | 3.1.1.5 | Lelliottia_amnigena_S34_bc34__testmultiplegenomes.RAST.CDS.4588 | -
rxn08805_c0: Lysophospholipase L1 (2-acylglycerophosphoethanolamine, n-C14:1) (periplasm) | H2O + 1-Acyl-sn-glycero-3-phosphoethanolamine tetradec-7-enoyl <-> H+ + Glycerophosphoethanolamine + tetradecenoate | cytosol_0 | 3.1.1.5 | Lelliottia_amnigena_S34_bc34__testmultiplegenomes.RAST.CDS.4588 | -
rxn07948_c0: 2-acyl-glycerophospho-ethanolamine acyltransferase (n-C14:1) | ATP + tetradecenoate + 2-Acyl-sn-glycero-3-phosphoethanolamine tetradec-7-enoyl -> PPi + AMP + H+ + phosphatidylethanolamine ditetradec-7-enoyl | cytosol_0 | 2.3.1.40 | Lelliottia_amnigena_S34_bc34__testmultiplegenomes.RAST.CDS.3645 or Lelliottia_amnigena_S34_bc34__testmultiplegenomes.RAST.CDS.3645 | -
rxn07966_c0: 2-acyl-glycerophospho-glycerol acyltransferase (n-C18:1) | ATP + octadecenoate + 2-Acyl-sn-glycero-3-phosphoglycerol octadec-11-enoyl -> PPi + AMP + H+ + Phosphatidylglycerol dioctadec-11-enoyl | cytosol_0 | 2.3.1.40 | Lelliottia_amnigena_S34_bc34__testmultiplegenomes.RAST.CDS.3645 or Lelliottia_amnigena_S34_bc34__testmultiplegenomes.RAST.CDS.3645 | -
rxn07952_c0: 2-acyl-glycerophospho-ethanolamine acyltransferase (n-C18:1) | ATP + octadecenoate + 2-Acyl-sn-glycero-3-phosphoethanolamine octadec-11-enoyl -> PPi + AMP + H+ + phosphatidylethanolamine dioctadec-11-enoyl | cytosol_0 | 2.3.1.40 | Lelliottia_amnigena_S34_bc34__testmultiplegenomes.RAST.CDS.3645 or Lelliottia_amnigena_S34_bc34__testmultiplegenomes.RAST.CDS.3645 | -
rxn09448_c0: fatty-acid--CoA ligase (octadecenoate) | ATP + CoA + octadecenoate -> PPi + AMP + Octadecenoyl-CoA | cytosol_0 | - | Lelliottia_amnigena_S34_bc34__testmultiplegenomes.RAST.CDS.1213 | -
rxn13783_c0: DNA replication | -> DNA replication | cytosol_0 | - | Lelliottia_amnigena_S34_bc34__testmultiplegenomes.RAST.CDS.5800 or ((Lelliottia_amnigena_S34_bc34__testmultiplegenomes.RAST.CDS.5172 or Lelliottia_amnigena_S34_bc34__testmultiplegenomes.RAST.CDS.5171) and (Lelliottia_amnigena_S34_bc34__testmultiplegenomes.RAST.CDS.6009 or Lelliottia_amnigena_S34_bc34__testmultiplegenomes.RAST.CDS.6010) and Lelliottia_amnigena_S34_bc34__testmultiplegenomes.RAST.CDS.4835 and Lelliottia_amnigena_S34_bc34__testmultiplegenomes.RAST.CDS.4837 and Lelliottia_amnigena_S34_bc34__testmultiplegenomes.RAST.CDS.2006 and (Lelliottia_amnigena_S34_bc34__testmultiplegenomes.RAST.CDS.230 or Lelliottia_amnigena_S34_bc34__testmultiplegenomes.RAST.CDS.231) and (Lelliottia_amnigena_S34_bc34__testmultiplegenomes.RAST.CDS.830 or Lelliottia_amnigena_S34_bc34__testmultiplegenomes.RAST.CDS.831) and (Lelliottia_amnigena_S34_bc34__testmultiplegenomes.RAST.CDS.4676 or Lelliottia_amnigena_S34_bc34__testmultiplegenomes.RAST.CDS.4678 or Lelliottia_amnigena_S34_bc34__testmultiplegenomes.RAST.CDS.4677) and (Lelliottia_amnigena_S34_bc34__testmultiplegenomes.RAST.CDS.2945 or Lelliottia_amnigena_S34_bc34__testmultiplegenomes.RAST.CDS.2944) and Lelliottia_amnigena_S34_bc34__testmultiplegenomes.RAST.CDS.5774 and Lelliottia_amnigena_S34_bc34__testmultiplegenomes.RAST.CDS.4834) or (Lelliottia_amnigena_S34_bc34__testmultiplegenomes.RAST.CDS.2629 or Lelliottia_amnigena_S34_bc34__testmultiplegenomes.RAST.CDS.2346) or (Lelliottia_amnigena_S34_bc34__testmultiplegenomes.RAST.CDS.5629 or Lelliottia_amnigena_S34_bc34__testmultiplegenomes.RAST.CDS.5630) or Lelliottia_amnigena_S34_bc34__testmultiplegenomes.RAST.CDS.5528 or Lelliottia_amnigena_S34_bc34__testmultiplegenomes.RAST.CDS.4123 or Lelliottia_amnigena_S34_bc34__testmultiplegenomes.RAST.CDS.3947 | -
rxn09240_c0: Sulfate adenyltransferase | H2O + ATP + GTP + Sulfate -> Phosphate + PPi + GDP + H+ + APS | cytosol_0 | - | (Lelliottia_amnigena_S34_bc34__testmultiplegenomes.RAST.CDS.3557 or Lelliottia_amnigena_S34_bc34__testmultiplegenomes.RAST.CDS.3558) and Lelliottia_amnigena_S34_bc34__testmultiplegenomes.RAST.CDS.3556 | -
rxn08172_c0: L-allo-threonine dehydrogenase | NADP + L-Allothreonine <-> NADPH + H+ + L-2-Amino-acetoacetate | cytosol_0 | - | Lelliottia_amnigena_S34_bc34__testmultiplegenomes.RAST.CDS.1457 | -
rxn02898_c0: O-Succinylbenzoyl-CoA 1,4-dihydroxy-2-naphthoate-lyase | Succinylbenzoyl-CoA -> CoA + 1-4-Dihydroxy-2-naphthoate | cytosol_0 | 4.1.3.36 | Lelliottia_amnigena_S34_bc34__testmultiplegenomes.RAST.CDS.2962 | -
rxn05377_c0: 12-methyl-3-hydroxy-tetra-decanoyl-ACP hydro-lyase | 12-methyl-3-hydroxy-tetra-decanoyl-ACP <-> H2O + 12-methyl-trans-tetra-dec-2-enoyl-ACP | cytosol_0 | 4.2.1.0 | Lelliottia_amnigena_S34_bc34__testmultiplegenomes.RAST.CDS.613 | -
rxn05437_c0: 12-methyl-trans-tetra-dec-2-enoyl-ACP:NAD+ oxidoreductase (A-specific) | NADH + H+ + 12-methyl-trans-tetra-dec-2-enoyl-ACP -> NAD + 12-methyl-tetra-decanoyl-ACP | cytosol_0 | 1.3.1.0 | Lelliottia_amnigena_S34_bc34__testmultiplegenomes.RAST.CDS.1981 or Lelliottia_amnigena_S34_bc34__testmultiplegenomes.RAST.CDS.1980 | -
rxn00816_c0: Lactose galactohydrolase | H2O + LACT <-> D-Glucose + Galactose | cytosol_0 | 3.2.1.108, 3.2.1.23 | Lelliottia_amnigena_S34_bc34__testmultiplegenomes.RAST.CDS.5982 or Lelliottia_amnigena_S34_bc34__testmultiplegenomes.RAST.CDS.5983 | -
rxn08934_c0: Maltodextrin glucosidase (maltopentaose) | H2O + Maltopentaose <-> D-Glucose + Maltotetraose | cytosol_0 | - | Lelliottia_amnigena_S34_bc34__testmultiplegenomes.RAST.CDS.5907 | -
rxn08935_c0: Maltodextrin glucosidase (maltohexaose) | H2O + Maltohexaose <-> D-Glucose + Maltopentaose | cytosol_0 | - | Lelliottia_amnigena_S34_bc34__testmultiplegenomes.RAST.CDS.5907 | -
rxn00223_c0: D glucose aldose ketose isomerase | D-Glucose <-> D-Fructose | cytosol_0 | 5.3.1.5 | Lelliottia_amnigena_S34_bc34__testmultiplegenomes.RAST.CDS.5025 | -
rxn00547_c0: ATP:D-fructose 6-phosphotransferase | ATP + D-Fructose -> ADP + H+ + D-fructose-6-phosphate | cytosol_0 | 2.7.1.1, 2.7.1.4 | Lelliottia_amnigena_S34_bc34__testmultiplegenomes.RAST.CDS.1601 or Lelliottia_amnigena_S34_bc34__testmultiplegenomes.RAST.CDS.1678 | -
rxn00558_c0: D glucose 6 phosphate aldose ketose isomerase | D-glucose-6-phosphate <-> D-fructose-6-phosphate | cytosol_0 | 5.3.1.9 | Lelliottia_amnigena_S34_bc34__testmultiplegenomes.RAST.CDS.5118 | -
rxn00546_c0: D-Mannitol-1-phosphate:NAD+ 5-oxidoreductase | NAD + D-mannitol-1-phosphate <-> NADH + H+ + D-fructose-6-phosphate | cytosol_0 | 1.1.1.17 | Lelliottia_amnigena_S34_bc34__testmultiplegenomes.RAST.CDS.4998 | -
rxn00559_c0: D mannose 6 phosphate aldose ketose isomerase | D-mannose-6-phosphate <-> D-fructose-6-phosphate | cytosol_0 | 5.3.1.8 | Lelliottia_amnigena_S34_bc34__testmultiplegenomes.RAST.CDS.1188 or Lelliottia_amnigena_S34_bc34__testmultiplegenomes.RAST.CDS.1189 | -
rxn08129_c0: Amylomaltase (maltohexaose) | Maltose + Maltohexaose <-> D-Glucose + Maltoheptaose | cytosol_0 | 2.4.1.25 | Lelliottia_amnigena_S34_bc34__testmultiplegenomes.RAST.CDS.4372 or Lelliottia_amnigena_S34_bc34__testmultiplegenomes.RAST.CDS.4371 or Lelliottia_amnigena_S34_bc34__testmultiplegenomes.RAST.CDS.4373 | -
rxn08943_c0: Maltodextrin phosphorylase (maltoheptaose) | Phosphate + Maltoheptaose <-> Glucose-1-phosphate + Maltohexaose | cytosol_0 | - | Lelliottia_amnigena_S34_bc34__testmultiplegenomes.RAST.CDS.4374 | -
rxn08941_c0: Maltodextrin phosphorylase (maltopentaose) | Phosphate + Maltopentaose <-> Glucose-1-phosphate + Maltotetraose | cytosol_0 | - | Lelliottia_amnigena_S34_bc34__testmultiplegenomes.RAST.CDS.4383 or Lelliottia_amnigena_S34_bc34__testmultiplegenomes.RAST.CDS.4374 | -
rxn08942_c0: Maltodextrin phosphorylase (maltohexaose) | Phosphate + Maltohexaose <-> Glucose-1-phosphate + Maltopentaose | cytosol_0 | - | Lelliottia_amnigena_S34_bc34__testmultiplegenomes.RAST.CDS.4383 or Lelliottia_amnigena_S34_bc34__testmultiplegenomes.RAST.CDS.4374 | -
rxn08137_c0: P1 P5 bis5 adenosylpentaphosphate nucleotidohydrolase ATP forming | H2O + Bis(5'-adenosyl) pentaphosphate <-> ATP + ADP | cytosol_0 | 3.6.1.61 | Lelliottia_amnigena_S34_bc34__testmultiplegenomes.RAST.CDS.5618 | -
rxn05369_c0: 8-methyl-3-hydroxy-decanoyl-ACP hydro-lyase | 8-methyl-3-hydroxy-decanoyl-ACP <-> H2O + 8-methyl-trans-dec-2-enoyl-ACP | cytosol_0 | 4.2.1.0 | Lelliottia_amnigena_S34_bc34__testmultiplegenomes.RAST.CDS.613 | -
rxn05435_c0: 8-methyl-trans-dec-2-enoyl-ACP:NAD+ oxidoreductase (A-specific) | NADH + H+ + 8-methyl-trans-dec-2-enoyl-ACP -> NAD + 8-methyl-decanoyl-ACP | cytosol_0 | 1.3.1.0 | Lelliottia_amnigena_S34_bc34__testmultiplegenomes.RAST.CDS.1981 or Lelliottia_amnigena_S34_bc34__testmultiplegenomes.RAST.CDS.1980 | -
rxn11944_c0: Methyltransferase | S-Adenosyl-L-methionine + Tetrahydropteroyltri-L-glutamate -> S-Adenosyl-homocysteine + H+ + 5-Methyltetrahydropteroyltri-L-glutamate | cytosol_0 | 2.1.1.- | Lelliottia_amnigena_S34_bc34__testmultiplegenomes.RAST.CDS.4582 or Lelliottia_amnigena_S34_bc34__testmultiplegenomes.RAST.CDS.4578 or Lelliottia_amnigena_S34_bc34__testmultiplegenomes.RAST.CDS.4579 or Lelliottia_amnigena_S34_bc34__testmultiplegenomes.RAST.CDS.4581 or Lelliottia_amnigena_S34_bc34__testmultiplegenomes.RAST.CDS.1895 or Lelliottia_amnigena_S34_bc34__testmultiplegenomes.RAST.CDS.4580 or Lelliottia_amnigena_S34_bc34__testmultiplegenomes.RAST.CDS.1896 | -
rxn04016_c0: S adenosyl L methionine E prop 1 ene 1 2 3 tricarboxylate 2 O methyltransferase | S-Adenosyl-L-methionine + trans-Aconitate <-> S-Adenosyl-homocysteine + (E)-3-(Methoxycarbonyl)pent-2-enedioate | cytosol_0 | 2.1.1.144 | Lelliottia_amnigena_S34_bc34__testmultiplegenomes.RAST.CDS.1599 or Lelliottia_amnigena_S34_bc34__testmultiplegenomes.RAST.CDS.1600 | -
rxn08296_c0: diacylglycerol kinase (n-C14:1) | ATP + 1,2-Diacyl-sn-glycerol ditetradec-7-enoyl -> ADP + 1,2-ditetradec-7-enoyl-sn-glycerol 3-phosphate | cytosol_0 | 2.7.1.107 | Lelliottia_amnigena_S34_bc34__testmultiplegenomes.RAST.CDS.5142 | -
rxn08308_c0: CDP-diacylglycerol synthetase (n-C14:1) | CTP + 1,2-ditetradec-7-enoyl-sn-glycerol 3-phosphate -> PPi + H+ + CDP-1,2-ditetradec-7-enoylglycerol | cytosol_0 | 2.7.7.41 | Lelliottia_amnigena_S34_bc34__testmultiplegenomes.RAST.CDS.5765 | -
rxn08201_c0: CDP-Diacylglycerol pyrophostatase (n-C14:1) | H2O + CDP-1,2-ditetradec-7-enoylglycerol -> CMP + H+ + 1,2-ditetradec-7-enoyl-sn-glycerol 3-phosphate | cytosol_0 | 3.6.1.26 | Lelliottia_amnigena_S34_bc34__testmultiplegenomes.RAST.CDS.4694 | -
rxn10254_c0: anteisoheptadecanoyl-Diacylglycerol kinase | ATP + 1,2-Dianteisoheptadecanoyl-sn-glycerol <-> ADP + 1,2-dianteisoheptadecanoyl-sn-glycerol 3-phosphate | cytosol_0 | 2.7.1.107 | Lelliottia_amnigena_S34_bc34__testmultiplegenomes.RAST.CDS.5142 | -
rxn10221_c0: anteisoheptadecanoyl-phosphatidate cytidylyltransferase | CTP + 1,2-dianteisoheptadecanoyl-sn-glycerol 3-phosphate -> PPi + H+ + CDP-1,2-dianteisoheptadecanoylglycerol | cytosol_0 | 2.7.7.41 | Lelliottia_amnigena_S34_bc34__testmultiplegenomes.RAST.CDS.5765 | -
rxn05386_c0: 5-methyl-3-hydroxy-hexanoyl-ACP hydro-lyase | 5-methyl-3-hydroxy-hexanoyl-ACP <-> H2O + 5-methyl-trans-hex-2-enoyl-ACP | cytosol_0 | 4.2.1.0 | Lelliottia_amnigena_S34_bc34__testmultiplegenomes.RAST.CDS.5770 or Lelliottia_amnigena_S34_bc34__testmultiplegenomes.RAST.CDS.613 | -
rxn05439_c0: 5-methyl-trans-hex-2-enoyl-ACP:NAD+ oxidoreductase (A-specific) | NADH + H+ + 5-methyl-trans-hex-2-enoyl-ACP -> NAD + 5-methyl-hexanoyl-ACP | cytosol_0 | 1.3.1.0 | Lelliottia_amnigena_S34_bc34__testmultiplegenomes.RAST.CDS.1981 or Lelliottia_amnigena_S34_bc34__testmultiplegenomes.RAST.CDS.1980 | -
rxn08471_c0: FMNH2-dependent monooxygenase (sulfoacetate) | O2 + FMNH2 + Sulfoacetate -> H2O + Glyoxalate + FMN + H+ + Sulfite | cytosol_0 | - | Lelliottia_amnigena_S34_bc34__testmultiplegenomes.RAST.CDS.591 or Lelliottia_amnigena_S34_bc34__testmultiplegenomes.RAST.CDS.593 or Lelliottia_amnigena_S34_bc34__testmultiplegenomes.RAST.CDS.592 | -
rxn23589_c0: RXN-13329 | NH3 + Glyoxalate -> H2O + Iminoglycine | cytosol_0 | - | unknown gene | -
rxn05390_c0: 7-methyl-3-hydroxy-octanoyl-ACP hydro-lyase | 7-methyl-3-hydroxy-octanoyl-ACP <-> H2O + 7-methyl-trans-oct-2-enoyl-ACP | cytosol_0 | 4.2.1.0 | Lelliottia_amnigena_S34_bc34__testmultiplegenomes.RAST.CDS.5770 or Lelliottia_amnigena_S34_bc34__testmultiplegenomes.RAST.CDS.613 | -
rxn05440_c0: 7-methyl-trans-oct-2-enoyl-ACP:NAD+ oxidoreductase (A-specific) | NADH + H+ + 7-methyl-trans-oct-2-enoyl-ACP -> NAD + 7-methyl-octanoyl-ACP | cytosol_0 | 1.3.1.0 | Lelliottia_amnigena_S34_bc34__testmultiplegenomes.RAST.CDS.1981 or Lelliottia_amnigena_S34_bc34__testmultiplegenomes.RAST.CDS.1980 | -
rxn09265_c0: Spermidine acetyltransferase (N8) | Acetyl-CoA + Spermidine -> CoA + H+ + N8-Acetylspermidine | cytosol_0 | 2.3.1.57 | Lelliottia_amnigena_S34_bc34__testmultiplegenomes.RAST.CDS.1437 or Lelliottia_amnigena_S34_bc34__testmultiplegenomes.RAST.CDS.1439 or Lelliottia_amnigena_S34_bc34__testmultiplegenomes.RAST.CDS.1438 | -
rxn08171_c0: arsenate reductase | 2 GSH + H+ + Arsenate <-> H2O + Oxidized glutathione + Arsenite | cytosol_0 | - | Lelliottia_amnigena_S34_bc34__testmultiplegenomes.RAST.CDS.768 | -
rxn03264_c0: ATP L selenomethione S adenosyltransferase | H2O + ATP + Selenomethionine -> Phosphate + PPi + H+ + Se-Adenosylselenomethionine | cytosol_0 | 2.5.1.6 | Lelliottia_amnigena_S34_bc34__testmultiplegenomes.RAST.CDS.3749 | -
rxn00264_c0: (S)-Malate:oxygen oxidoreductase | O2 + L-Malate -> H2O2 + Oxaloacetate | cytosol_0 | 1.1.3.3 | Lelliottia_amnigena_S34_bc34__testmultiplegenomes.RAST.CDS.2928 | -
rxn10060_c0: NAD kinase (dTTP) | NAD + TTP -> NADP + H+ + dTDP | cytosol_0 | 2.7.1.23 | Lelliottia_amnigena_S34_bc34__testmultiplegenomes.RAST.CDS.3318 | -
rxn10307_c0: palmitoyl-lipoteichoic acid synthesis (n=24), linked, N-acetylglucosamine substituted | 24 UDP-N-acetylglucosamine + Palmitoyllipoteichoic acid (n=24), linked, unsubstituted <-> 24 UDP + Palmitoyllipoteichoic acid (n=24), linked, N-acetyl-D-glucosamine | cytosol_0 | 2.7.8.- | Lelliottia_amnigena_S34_bc34__testmultiplegenomes.RAST.CDS.4631 | -
rxn12638_c0: methionyl aminopeptidase | H2O + gly-pro-L -> Glycine + L-Proline | cytosol_0 | - | (Lelliottia_amnigena_S34_bc34__testmultiplegenomes.RAST.CDS.653 or Lelliottia_amnigena_S34_bc34__testmultiplegenomes.RAST.CDS.654 or Lelliottia_amnigena_S34_bc34__testmultiplegenomes.RAST.CDS.5758) or Lelliottia_amnigena_S34_bc34__testmultiplegenomes.RAST.CDS.454 or Lelliottia_amnigena_S34_bc34__testmultiplegenomes.RAST.CDS.587 or (Lelliottia_amnigena_S34_bc34__testmultiplegenomes.RAST.CDS.3144 or Lelliottia_amnigena_S34_bc34__testmultiplegenomes.RAST.CDS.4121 or Lelliottia_amnigena_S34_bc34__testmultiplegenomes.RAST.CDS.4122 or Lelliottia_amnigena_S34_bc34__testmultiplegenomes.RAST.CDS.3143) or Lelliottia_amnigena_S34_bc34__testmultiplegenomes.RAST.CDS.454 or (Lelliottia_amnigena_S34_bc34__testmultiplegenomes.RAST.CDS.3214 or Lelliottia_amnigena_S34_bc34__testmultiplegenomes.RAST.CDS.3215) | -
rxn13741_c0: proline oxidase | L-Proline + Ubiquinone-8 -> H+ + 1-Pyrroline-5-carboxylate + Ubiquinol-8 | cytosol_0 | 1.5.1.2 | Lelliottia_amnigena_S34_bc34__testmultiplegenomes.RAST.CDS.711 | -
rxn05248_c0: FACOAL150(anteiso) | ATP + CoA + fa4 -> PPi + AMP + fa4coa | cytosol_0 | 6.2.1.3 | Lelliottia_amnigena_S34_bc34__testmultiplegenomes.RAST.CDS.1213 | -
rxn08045_c0: UDP-N-acetyl-D-mannosaminuronic acid transferase | Undecaprenyl diphospho N-acetyl-glucosamine + UDP-N-acetyl-D-mannosaminouronate <-> UDP + Undecaprenyl-diphospho-N-acetylglucosamine-N-acetylmannosaminuronate | cytosol_0 | - | Lelliottia_amnigena_S34_bc34__testmultiplegenomes.RAST.CDS.4619 | -
rxn07981_c0: 3-hydroxyacyl-[acyl-carrier-protein] dehydratase (n-C4:0) | (R)-3-Hydroxyacyl-[acyl-carrier protein] <-> H2O + But-2-enoyl-[acyl-carrier protein] | cytosol_0 | 4.2.1.58 | Lelliottia_amnigena_S34_bc34__testmultiplegenomes.RAST.CDS.613 | -
rxn10256_c0: isopentadecanoyl-Diacylglycerol kinase | ATP + 1,2-Diisopentadecanoyl-sn-glycerol <-> ADP + 1,2-diisopentadecanoyl-sn-glycerol 3-phosphate | cytosol_0 | 2.7.1.107 | Lelliottia_amnigena_S34_bc34__testmultiplegenomes.RAST.CDS.5142 | -
rxn10223_c0: isopentadecanoyl-phosphatidate cytidylyltransferase | CTP + 1,2-diisopentadecanoyl-sn-glycerol 3-phosphate -> PPi + H+ + CDP-1,2-diisopentadecanoylglycerol | cytosol_0 | 2.7.7.41 | Lelliottia_amnigena_S34_bc34__testmultiplegenomes.RAST.CDS.5765 | -
rxn10314_c0: anteisopentadecanoyl-lipoteichoic acid synthesis (n=24), linked, N-acetylglucosamine substituted | 24 UDP-N-acetylglucosamine + Anteisopentadecanoyllipoteichoic acid (n=24), linked, unsubstituted <-> 24 UDP + Anteisopentadecanoyllipoteichoic acid (n=24), linked, N-acetyl-D-glucosamine | cytosol_0 | 2.7.8.- | Lelliottia_amnigena_S34_bc34__testmultiplegenomes.RAST.CDS.4631 | -
rxn08297_c0: diacylglycerol kinase (n-C16:0) | ATP + 1,2-Diacyl-sn-glycerol dihexadecanoyl -> ADP + 1,2-dihexadecanoyl-sn-glycerol 3-phosphate | cytosol_0 | 2.7.1.107 | Lelliottia_amnigena_S34_bc34__testmultiplegenomes.RAST.CDS.5142 | -
rxn08309_c0: CDP-diacylglycerol synthetase (n-C16:0) | CTP + 1,2-dihexadecanoyl-sn-glycerol 3-phosphate -> PPi + H+ + CDP-1,2-dihexadecanoylglycerol | cytosol_0 | 2.7.7.41 | Lelliottia_amnigena_S34_bc34__testmultiplegenomes.RAST.CDS.5765 | -
rxn08202_c0: CDP-Diacylglycerol pyrophostatase (n-C16:0) | H2O + CDP-1,2-dihexadecanoylglycerol -> CMP + H+ + 1,2-dihexadecanoyl-sn-glycerol 3-phosphate | cytosol_0 | 3.6.1.26 | Lelliottia_amnigena_S34_bc34__testmultiplegenomes.RAST.CDS.4694 | -
rxn05450_c0: 14-methyl-trans-pentadec-2-enoyl-ACP:NAD+ oxidoreductase (A-specific) | NADH + H+ + 14-methyl-trans-pentadec-2-enoyl-ACP -> NAD + 14-methyl-pentadecanoyl-ACP | cytosol_0 | 1.3.1.0 | Lelliottia_amnigena_S34_bc34__testmultiplegenomes.RAST.CDS.1980 or Lelliottia_amnigena_S34_bc34__testmultiplegenomes.RAST.CDS.1981 | -
rxn03406_c0: Undecaprenyl-diphospho-N-acetylmuramoyl-(N-acetylglucosamine)- | ATP + NH3 + Undecaprenyl-diphospho-N-acetylmuramoyl-(N-acetylglucosamine)-L-alanyl-D-glutamyl-L-lysyl-D-alanyl-D-alanine -> ADP + Phosphate + H+ + Undecaprenyl-diphospho-N-acetylmuramoyl-(N-acetylglucosamine)-L-alanyl-D-glutaminyl-L-lysyl-D-alanyl-D-alanine | cytosol_0 | 6.3.1.2 | Lelliottia_amnigena_S34_bc34__testmultiplegenomes.RAST.CDS.4760 or Lelliottia_amnigena_S34_bc34__testmultiplegenomes.RAST.CDS.4759 | -
rxn05448_c0: 10-methyl-trans-undec-2-enoyl-ACP:NAD+ oxidoreductase (A-specific) | NADH + H+ + 10-methyl-trans-undec-2-enoyl-ACP -> NAD + 10-methyl-undecanoyl-ACP | cytosol_0 | 1.3.1.0 | Lelliottia_amnigena_S34_bc34__testmultiplegenomes.RAST.CDS.1980 or Lelliottia_amnigena_S34_bc34__testmultiplegenomes.RAST.CDS.1981 | -
rxn05446_c0: 6-methyl-trans-hept-2-enoyl-ACP:NAD+ oxidoreductase (A-specific) | NADH + H+ + 6-methyl-trans-hept-2-enoyl-ACP -> NAD + 6-methyl-heptanoyl-ACP | cytosol_0 | 1.3.1.0 | Lelliottia_amnigena_S34_bc34__testmultiplegenomes.RAST.CDS.1980 or Lelliottia_amnigena_S34_bc34__testmultiplegenomes.RAST.CDS.1981 | -
rxn05398_c0: 11-methyl-3-hydroxy-dodecanoyl-ACP hydro-lyase | 11-methyl-3-hydroxy-dodecanoyl-ACP <-> H2O + 11-methyl-trans-dodec-2-enoyl-ACP | cytosol_0 | 4.2.1.0 | Lelliottia_amnigena_S34_bc34__testmultiplegenomes.RAST.CDS.613 or Lelliottia_amnigena_S34_bc34__testmultiplegenomes.RAST.CDS.5770 | -
rxn05442_c0: 11-methyl-trans-dodec-2-enoyl-ACP:NAD+ oxidoreductase (A-specific) | NADH + H+ + 11-methyl-trans-dodec-2-enoyl-ACP -> NAD + 11-methyl-dodecanoyl-ACP | cytosol_0 | 1.3.1.0 | Lelliottia_amnigena_S34_bc34__testmultiplegenomes.RAST.CDS.1980 or Lelliottia_amnigena_S34_bc34__testmultiplegenomes.RAST.CDS.1981 | -
rxn05365_c0: 6-methyl-3-hydroxy-octanoyl-ACP hydro-lyase | 6-methyl-3-hydroxy-octanoyl-ACP <-> H2O + 6-methyl-trans-oct-2-enoyl-ACP | cytosol_0 | 4.2.1.0 | Lelliottia_amnigena_S34_bc34__testmultiplegenomes.RAST.CDS.613 | -
rxn05434_c0: 6-methyl-trans-oct-2-enoyl-ACP:NAD+ oxidoreductase (A-specific) | NADH + H+ + 6-methyl-trans-oct-2-enoyl-ACP -> NAD + 6-methyl-octanoyl-ACP | cytosol_0 | 1.3.1.0 | Lelliottia_amnigena_S34_bc34__testmultiplegenomes.RAST.CDS.1980 or Lelliottia_amnigena_S34_bc34__testmultiplegenomes.RAST.CDS.1981 | -
rxn13784_c0: RNA transcription | -> RNA transcription | cytosol_0 | - | Lelliottia_amnigena_S34_bc34__testmultiplegenomes.RAST.CDS.4832 and Lelliottia_amnigena_S34_bc34__testmultiplegenomes.RAST.CDS.3948 and (Lelliottia_amnigena_S34_bc34__testmultiplegenomes.RAST.CDS.3036 or Lelliottia_amnigena_S34_bc34__testmultiplegenomes.RAST.CDS.3037 or Lelliottia_amnigena_S34_bc34__testmultiplegenomes.RAST.CDS.3035) and (Lelliottia_amnigena_S34_bc34__testmultiplegenomes.RAST.CDS.5077 or Lelliottia_amnigena_S34_bc34__testmultiplegenomes.RAST.CDS.5078) and (Lelliottia_amnigena_S34_bc34__testmultiplegenomes.RAST.CDS.4073 or Lelliottia_amnigena_S34_bc34__testmultiplegenomes.RAST.CDS.4074) and (Lelliottia_amnigena_S34_bc34__testmultiplegenomes.RAST.CDS.5077 or Lelliottia_amnigena_S34_bc34__testmultiplegenomes.RAST.CDS.5078) and Lelliottia_amnigena_S34_bc34__testmultiplegenomes.RAST.CDS.3266 and Lelliottia_amnigena_S34_bc34__testmultiplegenomes.RAST.CDS.4240 | -
rxn07976_c0: 3-hydroxyacyl-[acyl-carrier-protein] dehydratase (n-C12:1) | (R)-3-hydroxy-cis-dodec-5-enoyl-[acyl-carrier protein] <-> H2O + trans-3-cis-5-dodecenoyl-[acyl-carrier protein] | cytosol_0 | 4.2.1.61 | Lelliottia_amnigena_S34_bc34__testmultiplegenomes.RAST.CDS.613 or Lelliottia_amnigena_S34_bc34__testmultiplegenomes.RAST.CDS.5770 | -
rxn08893_c0: murein D,D-carboxypeptidase (murein5p4p) (periplasm) | H2O + two linked disacharide pentapeptide and tetrapeptide murein units (uncrosslinked, middle of chain) <-> D-Alanine + two linked disacharide tetrapeptide murein units (uncrosslinked, middle of chain) | cytosol_0 | 3.4.16.4 | Lelliottia_amnigena_S34_bc34__testmultiplegenomes.RAST.CDS.465 or Lelliottia_amnigena_S34_bc34__testmultiplegenomes.RAST.CDS.2697 or Lelliottia_amnigena_S34_bc34__testmultiplegenomes.RAST.CDS.4086 or Lelliottia_amnigena_S34_bc34__testmultiplegenomes.RAST.CDS.2698 or Lelliottia_amnigena_S34_bc34__testmultiplegenomes.RAST.CDS.221 | -
rxn09359_c0: UDP-N-acetylmuramoyl-L-alanyl-D-gamma-glutamyl-meso-2,6-diaminopimelate-D-alanine L,D-carboxypeptidase | H2O + UDP-N-acetylmuramoyl-L-alanyl-D-gamma-glutamyl-meso-2,6-diaminopimelate-D-alanine <-> D-Alanine + UDP-N-acetylmuramoyl-L-alanyl-D-gamma-glutamyl-meso-2-6-diaminopimelate | cytosol_0 | - | Lelliottia_amnigena_S34_bc34__testmultiplegenomes.RAST.CDS.2251 or Lelliottia_amnigena_S34_bc34__testmultiplegenomes.RAST.CDS.2252 or Lelliottia_amnigena_S34_bc34__testmultiplegenomes.RAST.CDS.2250 | -
rxn08890_c0: murein D,D-carboxypeptidase (murein5px4p) (periplasm) | H2O + two disacharide linked murein units, pentapeptide crosslinked tetrapeptide (A2pm->D-ala) (middle of chain) <-> D-Alanine + two disacharide linked murein units, tetrapeptide corsslinked tetrapeptide (A2pm->D-ala) (middle of chain) | cytosol_0 | 3.4.16.4 | Lelliottia_amnigena_S34_bc34__testmultiplegenomes.RAST.CDS.465 or Lelliottia_amnigena_S34_bc34__testmultiplegenomes.RAST.CDS.2697 or Lelliottia_amnigena_S34_bc34__testmultiplegenomes.RAST.CDS.4086 or Lelliottia_amnigena_S34_bc34__testmultiplegenomes.RAST.CDS.2698 or Lelliottia_amnigena_S34_bc34__testmultiplegenomes.RAST.CDS.221 | -
rxn07980_c0: 3-hydroxyacyl-[acyl-carrier-protein] dehydratase (n-C18:1) | (R)-3-hydroxy-cis-vacc-11-enoyl-[acyl-carrier protein] <-> H2O + trans-3-cis-11-vacceoyl-[acyl-carrier protein] | cytosol_0 | 4.2.1.61 | Lelliottia_amnigena_S34_bc34__testmultiplegenomes.RAST.CDS.613 | -
rxn08599_c0: GDP-mannose mannosyl hydrolase | H2O + GDP-mannose <-> GDP + D-Mannose | cytosol_0 | - | Lelliottia_amnigena_S34_bc34__testmultiplegenomes.RAST.CDS.2741 | -
rxn05381_c0: 14-methyl-3-hydroxy-hexa-decanoyl-ACP hydro-lyase | 14-methyl-3-hydroxy-hexa-decanoyl-ACP <-> H2O + 14-methyl-trans-hexa-dec-2-enoyl-ACP | cytosol_0 | 4.2.1.0 | Lelliottia_amnigena_S34_bc34__testmultiplegenomes.RAST.CDS.5770 or Lelliottia_amnigena_S34_bc34__testmultiplegenomes.RAST.CDS.613 | -
rxn05438_c0: 14-methyl-trans-hexa-dec-2-enoyl-ACP:NAD+ oxidoreductase (A-specific) | NADH + H+ + 14-methyl-trans-hexa-dec-2-enoyl-ACP -> NAD + 14-methyl-hexa-decanoyl-ACP | cytosol_0 | 1.3.1.0 | Lelliottia_amnigena_S34_bc34__testmultiplegenomes.RAST.CDS.1980 or Lelliottia_amnigena_S34_bc34__testmultiplegenomes.RAST.CDS.1981 | -
rxn01133_c0: Acetyl-CoA:maltose O-acetyltransferase | Acetyl-CoA + Maltose -> CoA + Acetyl-maltose | cytosol_0 | 2.3.1.79 | Lelliottia_amnigena_S34_bc34__testmultiplegenomes.RAST.CDS.5996 or Lelliottia_amnigena_S34_bc34__testmultiplegenomes.RAST.CDS.5997 | -
rxn12643_c0: aminopeptidase | H2O + Ala-Leu -> L-Alanine + L-Leucine | cytosol_0 | 3.4.13.18 | (Lelliottia_amnigena_S34_bc34__testmultiplegenomes.RAST.CDS.5758 or Lelliottia_amnigena_S34_bc34__testmultiplegenomes.RAST.CDS.653 or Lelliottia_amnigena_S34_bc34__testmultiplegenomes.RAST.CDS.654) or Lelliottia_amnigena_S34_bc34__testmultiplegenomes.RAST.CDS.454 or Lelliottia_amnigena_S34_bc34__testmultiplegenomes.RAST.CDS.587 or (Lelliottia_amnigena_S34_bc34__testmultiplegenomes.RAST.CDS.3143 or Lelliottia_amnigena_S34_bc34__testmultiplegenomes.RAST.CDS.4122 or Lelliottia_amnigena_S34_bc34__testmultiplegenomes.RAST.CDS.3144 or Lelliottia_amnigena_S34_bc34__testmultiplegenomes.RAST.CDS.4121) or Lelliottia_amnigena_S34_bc34__testmultiplegenomes.RAST.CDS.454 or (Lelliottia_amnigena_S34_bc34__testmultiplegenomes.RAST.CDS.3215 or Lelliottia_amnigena_S34_bc34__testmultiplegenomes.RAST.CDS.3214) | -
rxn05406_c0: 15-methyl-3-hydroxy-hexa-decanoyl-ACP hydro-lyase | 15-methyl-3-hydroxy-hexa-decanoyl-ACP <-> H2O + 15-methyl-trans-hexa-dec-2-enoyl-ACP | cytosol_0 | 4.2.1.0 | Lelliottia_amnigena_S34_bc34__testmultiplegenomes.RAST.CDS.613 or Lelliottia_amnigena_S34_bc34__testmultiplegenomes.RAST.CDS.5770 | -
rxn05444_c0: 15-methyl-trans-hexa-dec-2-enoyl-ACP:NAD+ oxidoreductase (A-specific) | NADH + H+ + 15-methyl-trans-hexa-dec-2-enoyl-ACP -> NAD + 15-methyl-hexa-decanoyl-ACP | cytosol_0 | 1.3.1.0 | Lelliottia_amnigena_S34_bc34__testmultiplegenomes.RAST.CDS.1981 or Lelliottia_amnigena_S34_bc34__testmultiplegenomes.RAST.CDS.1980 | -
rxn07846_c0: GTP GTP guanylyltransferase | 2 GTP -> 2 PPi + 2 H+ + cdiGMP | cytosol_0 | 2.7.7.65 | Lelliottia_amnigena_S34_bc34__testmultiplegenomes.RAST.CDS.904 or Lelliottia_amnigena_S34_bc34__testmultiplegenomes.RAST.CDS.903 | -
rxn14146_c0: cyclic bis(3->5')diguanylate 3-guanylylhydrolase | H2O + cdiGMP <-> H+ + 5'-Phosphoguanylyl(3'->5')guanosine | cytosol_0 | 3.1.4.52 | Lelliottia_amnigena_S34_bc34__testmultiplegenomes.RAST.CDS.4507 or (Lelliottia_amnigena_S34_bc34__testmultiplegenomes.RAST.CDS.2289 or Lelliottia_amnigena_S34_bc34__testmultiplegenomes.RAST.CDS.2293) or Lelliottia_amnigena_S34_bc34__testmultiplegenomes.RAST.CDS.4516 or (Lelliottia_amnigena_S34_bc34__testmultiplegenomes.RAST.CDS.3077 or Lelliottia_amnigena_S34_bc34__testmultiplegenomes.RAST.CDS.3078 or Lelliottia_amnigena_S34_bc34__testmultiplegenomes.RAST.CDS.3076) or (Lelliottia_amnigena_S34_bc34__testmultiplegenomes.RAST.CDS.1986 or Lelliottia_amnigena_S34_bc34__testmultiplegenomes.RAST.CDS.1987 or Lelliottia_amnigena_S34_bc34__testmultiplegenomes.RAST.CDS.1988) or (Lelliottia_amnigena_S34_bc34__testmultiplegenomes.RAST.CDS.5176 or Lelliottia_amnigena_S34_bc34__testmultiplegenomes.RAST.CDS.5178 or Lelliottia_amnigena_S34_bc34__testmultiplegenomes.RAST.CDS.5177) | -
rxn05251_c0: FACOAL170(anteiso) | ATP + CoA + fa12 -> PPi + AMP + fa12coa | cytosol_0 | 6.2.1.3 | Lelliottia_amnigena_S34_bc34__testmultiplegenomes.RAST.CDS.1213 | -
rxn13782_c0: Protein biosynthesis | -> Protein biosynthesis | cytosol_0 | - | (Lelliottia_amnigena_S34_bc34__testmultiplegenomes.RAST.CDS.5033 and Lelliottia_amnigena_S34_bc34__testmultiplegenomes.RAST.CDS.5032 and Lelliottia_amnigena_S34_bc34__testmultiplegenomes.RAST.CDS.4243 and Lelliottia_amnigena_S34_bc34__testmultiplegenomes.RAST.CDS.4257 and Lelliottia_amnigena_S34_bc34__testmultiplegenomes.RAST.CDS.4242 and Lelliottia_amnigena_S34_bc34__testmultiplegenomes.RAST.CDS.4124 and Lelliottia_amnigena_S34_bc34__testmultiplegenomes.RAST.CDS.4274 and (Lelliottia_amnigena_S34_bc34__testmultiplegenomes.RAST.CDS.3696 or Lelliottia_amnigena_S34_bc34__testmultiplegenomes.RAST.CDS.3695 or Lelliottia_amnigena_S34_bc34__testmultiplegenomes.RAST.CDS.3697) and Lelliottia_amnigena_S34_bc34__testmultiplegenomes.RAST.CDS.1007 and Lelliottia_amnigena_S34_bc34__testmultiplegenomes.RAST.CDS.4260 and Lelliottia_amnigena_S34_bc34__testmultiplegenomes.RAST.CDS.5759 and Lelliottia_amnigena_S34_bc34__testmultiplegenomes.RAST.CDS.4254 and Lelliottia_amnigena_S34_bc34__testmultiplegenomes.RAST.CDS.3484 and (Lelliottia_amnigena_S34_bc34__testmultiplegenomes.RAST.CDS.3188 or Lelliottia_amnigena_S34_bc34__testmultiplegenomes.RAST.CDS.3186 or Lelliottia_amnigena_S34_bc34__testmultiplegenomes.RAST.CDS.3187) and Lelliottia_amnigena_S34_bc34__testmultiplegenomes.RAST.CDS.3310 and Lelliottia_amnigena_S34_bc34__testmultiplegenomes.RAST.CDS.4263 and Lelliottia_amnigena_S34_bc34__testmultiplegenomes.RAST.CDS.4248 and (Lelliottia_amnigena_S34_bc34__testmultiplegenomes.RAST.CDS.4317 or Lelliottia_amnigena_S34_bc34__testmultiplegenomes.RAST.CDS.4316 or Lelliottia_amnigena_S34_bc34__testmultiplegenomes.RAST.CDS.5480) and (Lelliottia_amnigena_S34_bc34__testmultiplegenomes.RAST.CDS.583 or Lelliottia_amnigena_S34_bc34__testmultiplegenomes.RAST.CDS.584) and (Lelliottia_amnigena_S34_bc34__testmultiplegenomes.RAST.CDS.2395 or Lelliottia_amnigena_S34_bc34__testmultiplegenomes.RAST.CDS.2396) and Lelliottia_amnigena_S34_bc34__testmultiplegenomes.RAST.CDS.5075 and Lelliottia_amnigena_S34_bc34__testmultiplegenomes.RAST.CDS.5333 and Lelliottia_amnigena_S34_bc34__testmultiplegenomes.RAST.CDS.4092 and Lelliottia_amnigena_S34_bc34__testmultiplegenomes.RAST.CDS.4262 and (Lelliottia_amnigena_S34_bc34__testmultiplegenomes.RAST.CDS.1011 or Lelliottia_amnigena_S34_bc34__testmultiplegenomes.RAST.CDS.1012) and Lelliottia_amnigena_S34_bc34__testmultiplegenomes.RAST.CDS.4264 and Lelliottia_amnigena_S34_bc34__testmultiplegenomes.RAST.CDS.1159 and Lelliottia_amnigena_S34_bc34__testmultiplegenomes.RAST.CDS.4093 and Lelliottia_amnigena_S34_bc34__testmultiplegenomes.RAST.CDS.3946 and Lelliottia_amnigena_S34_bc34__testmultiplegenomes.RAST.CDS.4247 and Lelliottia_amnigena_S34_bc34__testmultiplegenomes.RAST.CDS.4250 and Lelliottia_amnigena_S34_bc34__testmultiplegenomes.RAST.CDS.4149 and (Lelliottia_amnigena_S34_bc34__testmultiplegenomes.RAST.CDS.25 or Lelliottia_amnigena_S34_bc34__testmultiplegenomes.RAST.CDS.24) and (Lelliottia_amnigena_S34_bc34__testmultiplegenomes.RAST.CDS.234 or Lelliottia_amnigena_S34_bc34__testmultiplegenomes.RAST.CDS.233) and Lelliottia_amnigena_S34_bc34__testmultiplegenomes.RAST.CDS.4246 and Lelliottia_amnigena_S34_bc34__testmultiplegenomes.RAST.CDS.5074 and Lelliottia_amnigena_S34_bc34__testmultiplegenomes.RAST.CDS.4241 and Lelliottia_amnigena_S34_bc34__testmultiplegenomes.RAST.CDS.4256 and Lelliottia_amnigena_S34_bc34__testmultiplegenomes.RAST.CDS.5332 and Lelliottia_amnigena_S34_bc34__testmultiplegenomes.RAST.CDS.4255 and Lelliottia_amnigena_S34_bc34__testmultiplegenomes.RAST.CDS.2821 and Lelliottia_amnigena_S34_bc34__testmultiplegenomes.RAST.CDS.813 and Lelliottia_amnigena_S34_bc34__testmultiplegenomes.RAST.CDS.4249 and (Lelliottia_amnigena_S34_bc34__testmultiplegenomes.RAST.CDS.5600 or Lelliottia_amnigena_S34_bc34__testmultiplegenomes.RAST.CDS.5599) and Lelliottia_amnigena_S34_bc34__testmultiplegenomes.RAST.CDS.541 and (Lelliottia_amnigena_S34_bc34__testmultiplegenomes.RAST.CDS.3082 or Lelliottia_amnigena_S34_bc34__testmultiplegenomes.RAST.CDS.3081) and (Lelliottia_amnigena_S34_bc34__testmultiplegenomes.RAST.CDS.4244 or Lelliottia_amnigena_S34_bc34__testmultiplegenomes.RAST.CDS.5991) and Lelliottia_amnigena_S34_bc34__testmultiplegenomes.RAST.CDS.2385 and Lelliottia_amnigena_S34_bc34__testmultiplegenomes.RAST.CDS.4273 and Lelliottia_amnigena_S34_bc34__testmultiplegenomes.RAST.CDS.3313 and (Lelliottia_amnigena_S34_bc34__testmultiplegenomes.RAST.CDS.4675 or Lelliottia_amnigena_S34_bc34__testmultiplegenomes.RAST.CDS.5990) and Lelliottia_amnigena_S34_bc34__testmultiplegenomes.RAST.CDS.4959 and Lelliottia_amnigena_S34_bc34__testmultiplegenomes.RAST.CDS.4233 and Lelliottia_amnigena_S34_bc34__testmultiplegenomes.RAST.CDS.4958 and Lelliottia_amnigena_S34_bc34__testmultiplegenomes.RAST.CDS.4265 and Lelliottia_amnigena_S34_bc34__testmultiplegenomes.RAST.CDS.1009 and Lelliottia_amnigena_S34_bc34__testmultiplegenomes.RAST.CDS.1013 and Lelliottia_amnigena_S34_bc34__testmultiplegenomes.RAST.CDS.1010 and Lelliottia_amnigena_S34_bc34__testmultiplegenomes.RAST.CDS.4833 and Lelliottia_amnigena_S34_bc34__testmultiplegenomes.RAST.CDS.5597 and Lelliottia_amnigena_S34_bc34__testmultiplegenomes.RAST.CDS.4258 and Lelliottia_amnigena_S34_bc34__testmultiplegenomes.RAST.CDS.4261 and Lelliottia_amnigena_S34_bc34__testmultiplegenomes.RAST.CDS.4266 and Lelliottia_amnigena_S34_bc34__testmultiplegenomes.RAST.CDS.4068 and Lelliottia_amnigena_S34_bc34__testmultiplegenomes.RAST.CDS.4251 and (Lelliottia_amnigena_S34_bc34__testmultiplegenomes.RAST.CDS.4252 or Lelliottia_amnigena_S34_bc34__testmultiplegenomes.RAST.CDS.4253) and Lelliottia_amnigena_S34_bc34__testmultiplegenomes.RAST.CDS.5330 and Lelliottia_amnigena_S34_bc34__testmultiplegenomes.RAST.CDS.4259 and Lelliottia_amnigena_S34_bc34__testmultiplegenomes.RAST.CDS.4239 and Lelliottia_amnigena_S34_bc34__testmultiplegenomes.RAST.CDS.4150) or Lelliottia_amnigena_S34_bc34__testmultiplegenomes.RAST.CDS.5780 or Lelliottia_amnigena_S34_bc34__testmultiplegenomes.RAST.CDS.2920 or Lelliottia_amnigena_S34_bc34__testmultiplegenomes.RAST.CDS.5073 or Lelliottia_amnigena_S34_bc34__testmultiplegenomes.RAST.CDS.5076 | -